Fatty acids biosynthesis in Ottowia oryzae KADR8-3

Genome GCF_003008535.1 (Betaproteobacteria); 15 of 15 orthologous groups present.

- AccA, Acetyl-CoA carboxylase alpha subunit (COG0825; EC 6.4.1.2): C6570_RS14680 (WP_106703878.1, 324 aa)
  hydrogencarbonate + acetyl-CoA + ATP = malonyl-CoA + ADP + phosphate + H(+)
- AccB, Biotin carboxyl carrier protein (COG0511): C6570_RS06720 (WP_106702530.1, 158 aa)
- AccC, Biotin carboxylase (COG0439; EC 6.3.4.14): C6570_RS06725 (WP_106702531.1, 452 aa)
  N(6)-biotinyl-L-lysyl-[protein] + hydrogencarbonate + ATP = N(6)-carboxybiotinyl-L-lysyl-[protein] + ADP + phosphate + H(+)
- AccD, Acetyl-CoA carboxylase beta subunit (COG0777; EC 6.4.1.2): C6570_RS13205 (WP_106703631.1, 290 aa)
  hydrogencarbonate + acetyl-CoA + ATP = malonyl-CoA + ADP + phosphate + H(+)
- FabD, Malonyl CoA-acyl carrier protein transacylase (COG0331; EC 2.3.1.39): C6570_RS13365 (WP_106703656.1, 319 aa)
  holo-[ACP] + malonyl-CoA = malonyl-[ACP] + CoA
- FabH, 3-oxoacyl-[acyl-carrier-protein] synthase III (COG0332; EC 2.3.1.41;EC 2.3.1.180): C6570_RS13370 (WP_106703657.1, 326 aa)
  a fatty acyl-[ACP] + malonyl-[ACP] + H(+) = a 3-oxoacyl-[ACP] + holo-[ACP] + CO2; malonyl-[ACP] + acetyl-CoA + H(+) = 3-oxobutanoyl-[ACP] + CO2 + CoA
- FabG, 3-oxoacyl-[acyl-carrier-protein] reductase (COG1028; EC 1.1.1.100): C6570_RS01070 (WP_106701271.1, 293 aa), C6570_RS02570 (WP_106701781.1, 249 aa), C6570_RS04250 (WP_106702113.1, 273 aa), C6570_RS04255 (WP_106702114.1, 244 aa), C6570_RS07435 (WP_106702648.1, 343 aa), C6570_RS08190 (WP_106702770.1, 234 aa), C6570_RS08310 (WP_106704595.1, 256 aa), C6570_RS08610 (WP_106702838.1, 257 aa), C6570_RS10130 (WP_106703093.1, 255 aa), C6570_RS10215 (WP_106703106.1, 303 aa), C6570_RS10400 (WP_106703140.1, 245 aa), C6570_RS11825 (WP_106703389.1, 263 aa), C6570_RS12190 (WP_106703457.1, 251 aa), C6570_RS13055 (WP_106703605.1, 252 aa), C6570_RS13360 (WP_106703655.1, 249 aa), C6570_RS13900 (WP_106703753.1, 262 aa), C6570_RS14465 (WP_106703846.1, 254 aa), C6570_RS15250 (WP_106703972.1, 259 aa), C6570_RS15695 (WP_106704752.1, 260 aa), C6570_RS15845 (WP_106704071.1, 263 aa)
  a (3R)-hydroxyacyl-[ACP] + NADP(+) = a 3-oxoacyl-[ACP] + NADPH + H(+)
- FabA, 3-hydroxymyristoyl/3-hydroxydecanoyl-[acyl carrier protein] dehydratase (COG0764; EC 4.2.1.59): C6570_RS04205 (WP_106702105.1, 181 aa), C6570_RS14030 (WP_106703777.1, 147 aa)
  a (3R)-hydroxyacyl-[ACP] = a (2E)-enoyl-[ACP] + H2O
- FabI, Enoyl-[acyl-carrier-protein] reductase (COG0623; EC 1.3.1.9): C6570_RS12250 (WP_106703468.1, 263 aa)
  a 2,3-saturated acyl-[ACP] + NAD(+) = a (2E)-enoyl-[ACP] + NADH + H(+)
- FabB, 3-oxoacyl-[acyl-carrier-protein] synthase (COG0304; EC 2.3.1.41): C6570_RS04210 (WP_106702106.1, 407 aa), C6570_RS12205 (WP_106703460.1, 404 aa), C6570_RS13350 (WP_106703653.1, 414 aa)
  a fatty acyl-[ACP] + malonyl-[ACP] + H(+) = a 3-oxoacyl-[ACP] + holo-[ACP] + CO2
- PaaJ, Acetyl-CoA acetyltransferase (COG0183; EC 2.3.1.9): C6570_RS00685 (WP_106701136.1, 401 aa), C6570_RS01010 (WP_106701247.1, 401 aa), C6570_RS04320 (WP_106702125.1, 393 aa), C6570_RS10120 (WP_106703092.1, 394 aa), C6570_RS10395 (WP_106703139.1, 397 aa), C6570_RS11840 (WP_106703392.1, 391 aa), C6570_RS15370 (WP_106703993.1, 400 aa)
  2 acetyl-CoA = acetoacetyl-CoA + CoA
- FadB, 3-hydroxyacyl-CoA dehydrogenase (COG1250; EC 1.1.1.35): C6570_RS00690 (WP_106704436.1, 799 aa), C6570_RS01005 (WP_106701245.1, 719 aa), C6570_RS02610 (WP_106701797.1, 284 aa), C6570_RS11845 (WP_106703393.1, 704 aa), C6570_RS16225 (WP_106704142.1, 509 aa)
  a (3S)-3-hydroxyacyl-CoA + NAD(+) = a 3-oxoacyl-CoA + NADH + H(+)
- CaiD, Enoyl-CoA hydratase/carnithine racemase (COG1024; EC 4.2.1.17;EC 4.2.1.149): C6570_RS00670 (WP_106701132.1, 254 aa), C6570_RS00690 (WP_106704436.1, 799 aa), C6570_RS01005 (WP_106701245.1, 719 aa), C6570_RS01015 (WP_106701249.1, 266 aa), C6570_RS05535 (WP_211297649.1, 269 aa), C6570_RS05570 (WP_106702340.1, 272 aa), C6570_RS06085 (WP_106702421.1, 261 aa), C6570_RS08065 (WP_106704585.1, 300 aa), C6570_RS08345 (WP_106702791.1, 283 aa), C6570_RS08980 (WP_245896453.1, 267 aa), C6570_RS10025 (WP_106703074.1, 372 aa), C6570_RS11070 (WP_106703256.1, 272 aa), C6570_RS11165 (WP_106703273.1, 270 aa), C6570_RS11845 (WP_106703393.1, 704 aa), C6570_RS13570 (WP_106703693.1, 262 aa), C6570_RS16235 (WP_106704762.1, 259 aa), C6570_RS17100 (WP_106704290.1, 266 aa), C6570_RS17105 (WP_106704291.1, 259 aa)
  (1) a 4-saturated-(3S)-3-hydroxyacyl-CoA = a (3E)-enoyl-CoA + H2O. (2) a (3S)-3-hydroxyacyl-CoA = a (2E)-enoyl-CoA + H2O; (R)-carnitinyl-CoA = crotonobetainyl-CoA + H2O
- CaiA, Acyl-CoA dehydrogenase (COG1960; EC 1.3.99.-): C6570_RS00700 (WP_106701140.1, 601 aa), C6570_RS01050 (WP_106701263.1, 388 aa), C6570_RS01060 (WP_106701267.1, 392 aa), C6570_RS04300 (WP_106702121.1, 393 aa), C6570_RS04340 (WP_106702127.1, 378 aa), C6570_RS08370 (WP_106702796.1, 371 aa), C6570_RS08375 (WP_106702797.1, 402 aa), C6570_RS08855 (WP_245896449.1, 404 aa), C6570_RS10020 (WP_106703073.1, 384 aa), C6570_RS11090 (WP_106703259.1, 596 aa), C6570_RS11810 (WP_106703386.1, 548 aa), C6570_RS11830 (WP_106703390.1, 607 aa), C6570_RS13825 (WP_106704706.1, 571 aa), C6570_RS13855 (WP_106703744.1, 391 aa), C6570_RS16250 (WP_106704146.1, 419 aa)
- AcpP, Acyl carrier protein (COG0236): C6570_RS12140 (WP_106703448.1, 94 aa), C6570_RS13355 (WP_106703654.1, 78 aa)
